Chorismate biosynthesis in Sulfobacillus thermosulfidooxidans DSM 9293

Class: Metabolic intermediate biosynthesis. Proteins placed by automatic annotation (unreviewed entries).

Sub-pathway: chorismate from D-erythrose 4-phosphate and phosphoenolpyruvate
Step 3 of 7: 3-dehydroquinate dehydratase (EC 4.2.1.10). Genes: aroQ (SAMN00768000_2662, A0A1W1WK78)
  3-dehydroquinate = 3-dehydroshikimate + H2O [RHEA:21096]
Step 5 of 7: shikimate kinase (EC 2.7.1.71). Genes: aroK (SAMN00768000_2655, A0A1W1WK63)
  shikimate + ATP = 3-phosphoshikimate + ADP + H(+) [RHEA:13121]
Step 6 of 7: 3-phosphoshikimate 1-carboxyvinyltransferase (EC 2.5.1.19). Genes: aroA (SAMN00768000_3405, A0A1W1WMQ0)
  3-phosphoshikimate + phosphoenolpyruvate = 5-O-(1-carboxyvinyl)-3-phosphoshikimate + phosphate [RHEA:21256]
Step 7 of 7: chorismate synthase (EC 4.2.3.5). Genes: aroC (SAMN00768000_2654, A0A1W1WIW6)
  5-O-(1-carboxyvinyl)-3-phosphoshikimate = chorismate + phosphate [RHEA:21020]
